Protein modification > lipidation > glycophosphatidylinositol (GPI) anchor addition > GPI pre-assembly > N-acetylglucosaminyl-phosphatidylinositol de-N-acetylase (PIG-L)
Secale cereale, MapMan bin assignment (PLAZA 5.0)

Identifier: 18.3.4.1.2
Parent bin: Protein modification > lipidation > glycophosphatidylinositol (GPI) anchor addition > GPI pre-assembly

Genes assigned to this bin (4):
- GWHGASIY007789
- GWHGASIY011948
- GWHGASIY012027
- GWHGASIY043285
